MapMan bin: Clade-specific metabolism > Brassicaceae > glucosinolate degradation
Species: Spirodela polyrhiza
Database: MapMan bin assignment (MapMan store resource 545)
Identifier: 30.1.2
Parent bin: Clade-specific metabolism > Brassicaceae
Child terms with annotated genes: Clade-specific metabolism > Brassicaceae > glucosinolate degradation > nitrilase (1)

Clade-specific metabolism > Brassicaceae > glucosinolate degradation > nitrilase (1):
spipo16g0031300
